Biotin biosynthesis in Acetonema longum DSM 6540

Class: Cofactor biosynthesis. Proteins placed by automatic annotation (unreviewed entries).

Sub-pathway: 7,8-diaminononanoate from 8-amino-7-oxononanoate (SAM route)
Step 1 of 1: adenosylmethionine--8-amino-7-oxononanoate transaminase (EC 2.6.1.62). Genes: bioA (ALO_07693, F7NHJ1)
  (8S)-8-amino-7-oxononanoate + S-adenosyl-L-methionine = S-adenosyl-4-methylsulfanyl-2-oxobutanoate + (7R,8S)-7,8-diammoniononanoate [RHEA:16861]

Sub-pathway: biotin from 7,8-diaminononanoate
Step 1 of 2: dethiobiotin synthase (EC 6.3.3.3). Genes: bioD (ALO_11704, F7NJT3)
  (7R,8S)-7,8-diammoniononanoate + CO2 + ATP = (4R,5S)-dethiobiotin + ADP + phosphate + 3 H(+) [RHEA:15805]
  (7R,8S)-8-amino-7-(carboxyamino)nonanoate + ATP = (4R,5S)-dethiobiotin + ADP + phosphate + H(+) [RHEA:63684]
Step 2 of 2: biotin synthase (EC 2.8.1.6). Genes: bioB (ALO_06155, F7NGP3), bioB (ALO_06160, F7NGP4)
  (4R,5S)-dethiobiotin + (sulfur carrier)-SH + 2 reduced [2Fe-2S]-[ferredoxin] + 2 S-adenosyl-L-methionine = (sulfur carrier)-H + biotin + 2 5'-deoxyadenosine + 2 L-methionine + 2 oxidized [2Fe-2S]-[ferredoxin] [RHEA:22060]

Not placed at a step:
Member: 8-amino-7-oxononanoate synthase (EC 2.3.1.47). Genes: ALO_11709 (F7NJT4)
  6-carboxyhexanoyl-[ACP] + L-alanine + H(+) = (8S)-8-amino-7-oxononanoate + holo-[ACP] + CO2 [RHEA:42288]
